Organism: Tripterygium wilfordii
Source: MapMan bin assignment (PLAZA 5.0)

Genes assigned to this bin (3):
- TWI75G0642
- TWI31G0024
- TWI79G0766

MapMan bin: Carbohydrate metabolism > sucrose metabolism > biosynthesis > cytosolic triose-phosphate isomerase
Identifier: 3.1.2.1
Parent bin: Carbohydrate metabolism > sucrose metabolism > biosynthesis
